L-valine degradation in Danaus plexippus plexippus

Class: Amino-acid degradation. Proteins placed by automatic annotation (unreviewed entries).

Member: 3-hydroxyisobutyrate dehydrogenase (EC 1.1.1.31). Genes: KGM_210828 (A0A212F4X2)
  3-hydroxy-2-methylpropanoate + NAD(+) = 2-methyl-3-oxopropanoate + NADH + H(+) [RHEA:17681]
Member: 3-hydroxyisobutyryl-CoA hydrolase (EC 3.1.2.4). Genes: KGM_210242 (A0A212EUS8)
  3-hydroxy-2-methylpropanoyl-CoA + H2O = 3-hydroxy-2-methylpropanoate + CoA + H(+) [RHEA:20888]
